Betaine biosynthesis via choline pathway in Rhynochetos jubatus

Class: Amine and polyamine biosynthesis. Proteins placed by automatic annotation (unreviewed entries).

Sub-pathway: betaine aldehyde from choline (cytochrome c reductase route)
Step 1 of 1: choline dehydrogenase (EC 1.1.99.1). Genes: Chdh (RHYJUB_R03446, A0A7K6S0Y4)
  choline + A = betaine aldehyde + AH2 [RHEA:17433]
